Organism: Corynebacterium silvaticum. Proteins placed by automatic annotation (unreviewed entries).

Sub-pathway: CoA from (R)-pantothenate
Step 1 of 5: pantothenate kinase (EC 2.7.1.33). Genes: coaA (CBE74_04450, A0A7Y4LJN8)
  (R)-pantothenate + ATP = (R)-4'-phosphopantothenate + ADP + H(+) [RHEA:16373]
Step 3 of 5: phosphopantothenoylcysteine decarboxylase (EC 4.1.1.36); phosphopantothenate--cysteine ligase (CTP) (EC 6.3.2.5). Genes: coaBC (CBE74_06685, A0A7Y4LGF0)
  N-[(R)-4-phosphopantothenoyl]-L-cysteine + H(+) = (R)-4'-phosphopantetheine + CO2 [RHEA:16793]
  (R)-4'-phosphopantothenate + L-cysteine + CTP = N-[(R)-4-phosphopantothenoyl]-L-cysteine + CMP + diphosphate + H(+) [RHEA:19397]
Step 4 of 5: pantetheine-phosphate adenylyltransferase (EC 2.7.7.3). Genes: coaD (CBE74_05575, A0A7Y4P9A8)
  (R)-4'-phosphopantetheine + ATP + H(+) = 3'-dephospho-CoA + diphosphate [RHEA:19801]
Step 5 of 5: dephospho-CoA kinase (EC 2.7.1.24). Genes: coaE (CBE74_05640, A0A7Y4LGL4)
  3'-dephospho-CoA + ATP = ADP + CoA + H(+) [RHEA:18245]

Pathway: coenzyme A biosynthesis (cofactor biosynthesis) in Corynebacterium silvaticum.
